L-threonine degradation via oxydo-reductase pathway in Galactobacter caseinivorans

Class: Amino-acid degradation. Proteins placed by automatic annotation (unreviewed entries).

Sub-pathway: glycine from L-threonine
Step 2 of 2: glycine C-acetyltransferase (EC 2.3.1.29). Genes: kbl (DWQ67_06250, A0A496PJS5)
  glycine + acetyl-CoA = (2S)-2-amino-3-oxobutanoate + CoA [RHEA:20736]
